EMBL GEMs Corynebacterium nuruki S6 4: Transport
Organism: Corynebacterium nuruki S6 4
84 reactions and 62 genes.
The model file names no subsystems; reactions are grouped by the subsystem or pathway that their identifiers have in BiGG, VMH, KEGG or MetaCyc, so a group may be only a fragment of its pathway.

reaction | equation | compartment | EC | gene rule | PMID
2 Phosphoglycolate transport inout via proton symport | H+ [extracellular space] + 2-Phosphoglycolate [extracellular space] <=> 2-Phosphoglycolate [cytosol] + H+ [cytosol] | several | - | - | -
ACYSBMNt | Acetyl-cystine-bimane [cytosol] <=> Acetyl-cystine-bimane [extracellular space] | several | - | - | -
L-arabinose transport via proton symport | L-Arabinose [extracellular space] + H+ [extracellular space] <=> L-Arabinose [cytosol] + H+ [cytosol] | several | - | WP_010120979.1 | -
L asparagine reversible transport via proton symport | L-Asparagine [extracellular space] + H+ [extracellular space] <=> L-Asparagine [cytosol] + H+ [cytosol] | several | - | WP_083827116.1 | -
L aspartate reversible transport via proton symport | L-Aspartate [extracellular space] + H+ [extracellular space] <=> L-Aspartate [cytosol] + H+ [cytosol] | several | - | WP_083827082.1 | -
Beta Alanine transport in via proton symport | Beta-Alanine [extracellular space] + H+ [extracellular space] => Beta-Alanine [cytosol] + H+ [cytosol] | several | - | WP_050801995.1 | -
BMNt | Bimane [cytosol] <=> Bimane [extracellular space] | several | - | - | -
Butanesulfonate transport via ABC system | ATP [cytosol] + H2O [cytosol] + Butanesulfonate [extracellular space] => ADP [cytosol] + H+ [cytosol] + Phosphate [cytosol] + Butanesulfonate [cytosol] | several | - | - | -
Cadmium transport out via ABC system | ATP [cytosol] + Cadmium [cytosol] + H2O [cytosol] => ADP [cytosol] + H+ [cytosol] + Phosphate [cytosol] + Cadmium [extracellular space] | several | 3.6.3.46 | WP_010120677.1 or WP_040430722.1 | -
Cadminum transport out via antiport | Cadmium [cytosol] + H+ [extracellular space] + Potassium [extracellular space] => H+ [cytosol] + Potassium [cytosol] + Cadmium [extracellular space] | several | - | WP_010119141.1 | -
Chloride transport via proton antiport (2:1) (periplasm) | H+ [cytosol] + 2 Chloride [extracellular space] <=> 2 Chloride [cytosol] + H+ [extracellular space] | several | - | - | -
Cobalt (Co+2) transport via diffusion (extracellular to cytoplasm) | Co2+ [cytosol] <=> Co2+ [extracellular space] | several | - | WP_010119290.1 | -
Diacetyl transport out via proton antiport | H+ [extracellular space] + Diacetyl [cytosol] => H+ [cytosol] + Diacetyl [extracellular space] | several | - | - | -
D-alanine transport via proton symport | D-Alanine [extracellular space] + H+ [extracellular space] <=> D-Alanine [cytosol] + H+ [cytosol] | several | - | WP_010118992.1 or WP_010119054.1 or WP_010121087.1 | -
Dodecanoate transport via proton symport | Dodecanoate (n-C12:0) [periplasm] + H+ [periplasm] => Dodecanoate (n-C12:0) [cytosol] + H+ [cytosol] | several | - | - | -
D-serine transport via proton symport | H+ [extracellular space] + D-Serine [extracellular space] <=> H+ [cytosol] + D-Serine [cytosol] | several | - | WP_010118992.1 | -
Ethanesulfonate transport via ABC system | ATP [cytosol] + H2O [cytosol] + Ethanesulfonate [extracellular space] => ADP [cytosol] + H+ [cytosol] + Phosphate [cytosol] + Ethanesulfonate [cytosol] | several | - | - | -
Iron (II) transport via ABC system | ATP [cytosol] + H2O [cytosol] + Fe2+ [extracellular space] => ADP [cytosol] + Fe2+ [cytosol] + H+ [cytosol] + Phosphate [cytosol] | several | - | WP_010120062.1 and WP_010120064.1 | -
Iron (III) transport via ABC system | ATP [cytosol] + H2O [cytosol] + Fe3+ [extracellular space] => ADP [cytosol] + Fe3+ [cytosol] + H+ [cytosol] + Phosphate [cytosol] | several | 3.6.3.30 | WP_010120062.1 and WP_010120064.1 | -
Folate transport via proton simport | H+ [extracellular space] + Folate [extracellular space] <=> H+ [cytosol] + Folate [cytosol] | several | - | - | -
D-fructose transport via PEP:Pyr PTS | Phosphoenolpyruvate [cytosol] + D-Fructose [extracellular space] => D-Fructose 1-phosphate [cytosol] + Pyruvate [cytosol] | several | - | WP_010119634.1 | -
Fumarate reversible transport via symport | Fumarate [extracellular space] + H+ [extracellular space] <=> Fumarate [cytosol] + H+ [cytosol] | several | - | WP_010120002.1 or WP_010121473.1 | -
D galactose transport in via proton symport | D-Galactose [extracellular space] + H+ [extracellular space] => D-Galactose [cytosol] + H+ [cytosol] | several | - | WP_010120979.1 or WP_050802067.1 | -
D-glucose transport via ABC system | ATP [cytosol] + H2O [cytosol] + D-Glucose [extracellular space] => ADP [cytosol] + D-Glucose [cytosol] + H+ [cytosol] + Phosphate [cytosol] | several | 3.6.3.17 | WP_010119734.1 and WP_010120341.1 and WP_050801953.1 | -
D-gluconate transport via proton symport, reversible | D-Gluconate [extracellular space] + H+ [extracellular space] <=> D-Gluconate [cytosol] + H+ [cytosol] | several | - | WP_010121625.1 | -
D-glucuronate transport via proton symport, reversible | D-Glucuronate [extracellular space] + H+ [extracellular space] <=> D-Glucuronate [cytosol] + H+ [cytosol] | several | - | - | -
L-glutamine transport via ABC system | ATP [cytosol] + H2O [cytosol] + L-Glutamine [extracellular space] => ADP [cytosol] + L-Glutamine [cytosol] + H+ [cytosol] + Phosphate [cytosol] | several | 3.6.3.21 | - | -
L-glutamate transport via ABC system | ATP [cytosol] + H2O [cytosol] + L-Glutamate [extracellular space] => ADP [cytosol] + L-Glutamate [cytosol] + H+ [cytosol] + Phosphate [cytosol] | several | 3.6.3.21 | WP_010122156.1 and WP_010122158.1 | -
L glutamate transport via proton symport  reversible | L-Glutamate [extracellular space] + H+ [extracellular space] <=> L-Glutamate [cytosol] + H+ [cytosol] | several | - | WP_010118950.1 or WP_010120979.1 or WP_083827082.1 or WP_083827096.1 | -
Glucan transport via ATP transporter | ATP [cytosol] + H2O [cytosol] + Beta-1,3/1,4-glucan (Barley, n=6, Glc beta1->3,4 Glc) [extracellular space] => ADP [cytosol] + H+ [cytosol] + Phosphate [cytosol] + Beta-1,3/1,4-glucan (Barley, n=6, Glc beta1->3,4 Glc) [cytosol] | several | - | - | -
Glucan transport via ATP transporter | ATP [cytosol] + H2O [cytosol] + Beta-1,3/1,4-glucan (Barley, n=4, Glc beta1->3,4 Glc) [extracellular space] => ADP [cytosol] + H+ [cytosol] + Phosphate [cytosol] + Beta-1,3/1,4-glucan (Barley, n=4, Glc beta1->3,4 Glc) [cytosol] | several | - | - | -
Na+/glutamate symport | L-Glutamate [extracellular space] + Sodium [extracellular space] => L-Glutamate [cytosol] + Sodium [cytosol] | several | - | WP_083827082.1 | -
Glycine betaine transport via ABC system | ATP [cytosol] + H2O [cytosol] + Glycine betaine [extracellular space] => ADP [cytosol] + Glycine betaine [cytosol] + H+ [cytosol] + Phosphate [cytosol] | several | - | WP_010120535.1 and WP_010120537.1 and WP_010120538.1 | -
Glycine betaine transport via proton symport, reversible | Glycine betaine [extracellular space] + H+ [extracellular space] <=> Glycine betaine [cytosol] + H+ [cytosol] | several | - | WP_010118428.1 or WP_010121647.1 | -
Mercury transport | Hg2+ [extracellular space] <=> Hg2+ [cytosol] | several | - | WP_010120676.1 | -
Indoleacetaldehyde transport  extracellular | Indole 3 acetaldehyde [cytosol] <=> Indole 3 acetaldehyde [extracellular space] | several | - | - | -
L isoleucine reversible transport via proton symport | H+ [extracellular space] + L-Isoleucine [extracellular space] <=> H+ [cytosol] + L-Isoleucine [cytosol] | several | - | WP_010121666.1 or (WP_010122525.1 and WP_010122527.1) | -
Inositol transport in via proton symport | H+ [extracellular space] + Myo-Inositol [extracellular space] <=> H+ [cytosol] + Myo-Inositol [cytosol] | several | - | WP_010122643.1 | -
Isethionate transport via ABC system | ATP [cytosol] + H2O [cytosol] + Isethionate [extracellular space] => ADP [cytosol] + H+ [cytosol] + Phosphate [cytosol] + Isethionate [cytosol] | several | - | - | -
L leucine reversible transport via proton symport | H+ [extracellular space] + L-Leucine [extracellular space] <=> H+ [cytosol] + L-Leucine [cytosol] | several | - | WP_010121666.1 or (WP_010122525.1 and WP_010122527.1) | -
Laminoribiose transport via ABC-transporter | ATP [cytosol] + H2O [cytosol] + Laminaribiose [extracellular space] => ADP [cytosol] + H+ [cytosol] + Phosphate [cytosol] + Laminaribiose [cytosol] | several | - | - | -
L malate reversible transport via proton symport | H+ [extracellular space] + L-Malate [extracellular space] <=> H+ [cytosol] + L-Malate [cytosol] | several | - | WP_010120002.1 or WP_010121473.1 | -
Maltose transport via ABC system | ATP [cytosol] + H2O [cytosol] + Maltose [extracellular space] => ADP [cytosol] + H+ [cytosol] + Maltose [cytosol] + Phosphate [cytosol] | several | 3.6.3.19 | WP_010119734.1 and WP_010120341.1 and WP_050801953.1 | -
MALTHPabc | ATP [cytosol] + H2O [cytosol] + Maltoheptaose [extracellular space] => ADP [cytosol] + H+ [cytosol] + Maltoheptaose [cytosol] + Phosphate [cytosol] | several | - | WP_010119734.1 and WP_010120341.1 and WP_050801953.1 | -
L-methionine transport via ABC system | ATP [cytosol] + H2O [cytosol] + L-Methionine [extracellular space] => ADP [cytosol] + H+ [cytosol] + L-Methionine [cytosol] + Phosphate [cytosol] | several | - | WP_010119919.1 and WP_010119920.1 and WP_010119921.1 | -
Magnesium transport via ABC system | ATP [cytosol] + H2O [cytosol] + Magnesium [extracellular space] => ADP [cytosol] + H+ [cytosol] + Magnesium [cytosol] + Phosphate [cytosol] | several | 3.6.3.2 | WP_010118909.1 | -
Magnesium transport in/out via permease (no H+) | Magnesium [extracellular space] => Magnesium [cytosol] | several | - | WP_010118590.1 or WP_010119290.1 or WP_029449024.1 | -
Manganese transport in via proton symport | H+ [extracellular space] + Mn2+ [extracellular space] => H+ [cytosol] + Mn2+ [cytosol] | several | - | WP_010120991.1 | -
Methanesulfonate transport via ABC system | ATP [cytosol] + H2O [cytosol] + Methanesulfonate [extracellular space] => ADP [cytosol] + H+ [cytosol] + Methanesulfonate [cytosol] + Phosphate [cytosol] | several | - | - | -
Sodium proton antiporter (H:NA is 2) | Sodium [cytosol] + 2 H+ [extracellular space] => 2 H+ [cytosol] + Sodium [extracellular space] | several | - | WP_010120055.1 | -
O-antigen unit (O5) translocase | H+ [periplasm] + Undecaprenyl diphosphate galactose-rhamnose-mannose-abequose-acetyl [cytosol] => H+ [cytosol] + Undecaprenyl diphosphate galactose-rhamnose-mannose-abequose-acetyl [periplasm] | several | - | - | -
O-antigen unit (O5) translocase | Undecaprenyl diphosphate galactose-rhamnose-mannose-abequose-acetyl [periplasm] => Undecaprenyl diphosphate galactose-rhamnose-mannose-abequose-acetyl [extracellular space] | several | - | - | -
Octadecanoate transport via proton symport | H+ [extracellular space] + Octadecanoate (n-C18:0) [extracellular space] => H+ [cytosol] + Octadecanoate (n-C18:0) [cytosol] | several | - | - | -
Octadecanoate transport via proton symport | H+ [periplasm] + Octadecanoate (n-C18:0) [periplasm] => H+ [cytosol] + Octadecanoate (n-C18:0) [cytosol] | several | - | - | -
Octadecenoate transport via proton symport | H+ [periplasm] + Octadecenoate (n-C18:1) [periplasm] => H+ [cytosol] + Octadecenoate (n-C18:1) [cytosol] | several | - | - | -
Phosphate transport via ABC system | ATP [cytosol] + H2O [cytosol] + Phosphate [extracellular space] => ADP [cytosol] + H+ [cytosol] + 2 Phosphate [cytosol] | several | 3.6.3.27 | WP_010119970.1 | -
L-proline transport via ABC system | ATP [cytosol] + H2O [cytosol] + L-Proline [extracellular space] => ADP [cytosol] + H+ [cytosol] + Phosphate [cytosol] + L-Proline [cytosol] | several | - | WP_010120535.1 and WP_010120537.1 and WP_010120538.1 | -
Raffinose transport in via proton symport | H+ [extracellular space] + Raffinose [extracellular space] => H+ [cytosol] + Raffinose [cytosol] | several | - | - | -
D-ribose transport via ABC system | ATP [cytosol] + H2O [cytosol] + D-Ribose [extracellular space] => ADP [cytosol] + H+ [cytosol] + Phosphate [cytosol] + D-Ribose [cytosol] | several | 3.6.3.17 | WP_010119734.1 and WP_010120341.1 and WP_050801953.1 | -
SKMt2 | H+ [extracellular space] + Shikimate [extracellular space] <=> H+ [cytosol] + Shikimate [cytosol] | several | - | WP_010118419.1 | -
Sulfate transport in via proton symport | H+ [extracellular space] + Sulfate [extracellular space] => H+ [cytosol] + Sulfate [cytosol] | several | - | WP_010120457.1 | -
Spermidine transport via ABC system | ATP [cytosol] + H2O [cytosol] + Spermidine [extracellular space] => ADP [cytosol] + H+ [cytosol] + Phosphate [cytosol] + Spermidine [cytosol] | several | 3.6.3.31 | - | -
Sulfur diffusion | Sulfur [extracellular space] <=> Sulfur [cytosol] | several | - | none (spontaneous) | -
Sucrose transport via PEP:Pyr PTS | Phosphoenolpyruvate [cytosol] + Sucrose [extracellular space] => Pyruvate [cytosol] + Sucrose 6-phosphate [cytosol] | several | - | - | -
Sulfoacetate transport via ABC system | ATP [cytosol] + H2O [cytosol] + Sulfoacetate [extracellular space] => ADP [cytosol] + H+ [cytosol] + Phosphate [cytosol] + Sulfoacetate [cytosol] | several | - | - | -
Sulfate transport via ABC system | ATP [cytosol] + H2O [cytosol] + Sulfate [extracellular space] => ADP [cytosol] + H+ [cytosol] + Phosphate [cytosol] + Sulfate [cytosol] | several | 3.6.3.25 | WP_040429942.1 or (WP_010119890.1 and WP_010119891.1 and WP_010119893.1 and WP_040429994.1) | -
Taurine transport via ABC system | ATP [cytosol] + H2O [cytosol] + Taurine [extracellular space] => ADP [cytosol] + H+ [cytosol] + Phosphate [cytosol] + Taurine [cytosol] | several | 3.6.3.36 | WP_010122569.1 and WP_010122571.1 and WP_083827134.1 | -
L threonine reversible transport via proton symport | H+ [extracellular space] + L-Threonine [extracellular space] <=> H+ [cytosol] + L-Threonine [cytosol] | several | - | WP_010120075.1 | -
Trehalose  transport via ABC system | ATP [cytosol] + H2O [cytosol] + Trehalose [extracellular space] => ADP [cytosol] + H+ [cytosol] + Phosphate [cytosol] + Trehalose [cytosol] | several | - | WP_010119734.1 and WP_010120341.1 and WP_050801953.1 | -
Thiosulfate transport via ABC system | ATP [cytosol] + H2O [cytosol] + Thiosulfate [extracellular space] => ADP [cytosol] + H+ [cytosol] + Phosphate [cytosol] + Thiosulfate [cytosol] | several | 3.6.3.25 | WP_040429942.1 or (WP_010119890.1 and WP_010119891.1 and WP_010119893.1 and WP_040429994.1) | -
Uracil transport in via proton symport | H+ [extracellular space] + Uracil [extracellular space] => H+ [cytosol] + Uracil [cytosol] | several | - | WP_010118816.1 | -
Urate permease | H+ [extracellular space] + Urate [extracellular space] <=> H+ [cytosol] + Urate [cytosol] | several | - | WP_010121350.1 | -
L valine reversible transport via proton symport | H+ [extracellular space] + L-Valine [extracellular space] <=> H+ [cytosol] + L-Valine [cytosol] | several | - | WP_010121666.1 or (WP_010122525.1 and WP_010122527.1) | -
Xanthine transport in via proton symport | H+ [extracellular space] + Xanthine [extracellular space] => H+ [cytosol] + Xanthine [cytosol] | several | - | WP_010121350.1 | -
Calcium efflux  via ABC system | ATP [cytosol] + Calcium [cytosol] + H2O [cytosol] => ADP [cytosol] + H+ [cytosol] + Phosphate [cytosol] + Calcium [extracellular space] | several | 3.6.3, 3.6.3.8 | WP_010121850.1 | -
Citrate transport in via Ca complex | Calcium [extracellular space] + Citrate [extracellular space] + H+ [extracellular space] => Calcium [cytosol] + Citrate [cytosol] + H+ [cytosol] | several | - | WP_029448875.1 | -
Copper transport via ABC system | ATP [cytosol] + H2O [cytosol] + Cu2+ [extracellular space] => ADP [cytosol] + Cu2+ [cytosol] + H+ [cytosol] + Phosphate [cytosol] | several | 3.6.3.4 | WP_010122832.1 | -
Copper export via ATPase | ATP [cytosol] + Cu2+ [cytosol] + H2O [cytosol] => ADP [cytosol] + H+ [cytosol] + Phosphate [cytosol] + Cu2+ [extracellular space] | several | 3.6.3.4 | WP_010121836.1 or WP_010122832.1 | -
Formate transport in via proton symport | Formate [extracellular space] + H+ [extracellular space] => Formate [cytosol] + H+ [cytosol] | several | - | WP_010122865.1 | -
Formate transport out via proton antiport | Formate [cytosol] + H+ [extracellular space] => H+ [cytosol] + Formate [extracellular space] | several | - | WP_010122865.1 | -
Nitrite transport in via proton symport, reversible | H+ [extracellular space] + Nitrite [extracellular space] <=> H+ [cytosol] + Nitrite [cytosol] | several | - | WP_010122865.1 | -
Nitrite transport out via proton antiport | Nitrite [cytosol] + H+ [extracellular space] => H+ [cytosol] + Nitrite [extracellular space] | several | - | WP_010122865.1 | -
Zinc transport out via antiport | Zinc [cytosol] + H+ [extracellular space] + Potassium [extracellular space] => H+ [cytosol] + Potassium [cytosol] + Zinc [extracellular space] | several | - | WP_010119141.1 | -
Zinc transport via ABC system | ATP [cytosol] + H2O [cytosol] + Zinc [extracellular space] => ADP [cytosol] + H+ [cytosol] + Phosphate [cytosol] + Zinc [cytosol] | several | 3.6.3.5 | - | -

Genes: WP_010120979.1, WP_083827116.1, WP_083827082.1, WP_050801995.1, WP_010121850.1, WP_010120677.1, WP_040430722.1, WP_010119141.1, WP_029448875.1, WP_010119290.1, WP_010122832.1, WP_010121836.1, WP_010118992.1, WP_010119054.1, WP_010121087.1, WP_010120062.1, WP_010120064.1, WP_010122865.1, WP_010119634.1, WP_010120002.1, WP_010121473.1, WP_050802067.1, WP_010119734.1, WP_010120341.1, WP_050801953.1, WP_010121625.1, WP_010122156.1, WP_010122158.1, WP_010118950.1, WP_083827096.1, WP_010120535.1, WP_010120537.1, WP_010120538.1, WP_010118428.1, WP_010121647.1, WP_010120676.1, WP_010121666.1, WP_010122525.1, WP_010122527.1, WP_010122643.1, WP_010119919.1, WP_010119920.1, WP_010119921.1, WP_010118909.1, WP_010118590.1, WP_029449024.1, WP_010120991.1, WP_010120055.1, WP_010119970.1, WP_010118419.1, WP_010120457.1, WP_040429942.1, WP_010119890.1, WP_010119891.1, WP_010119893.1, WP_040429994.1, WP_010122569.1, WP_010122571.1, WP_083827134.1, WP_010120075.1, WP_010118816.1, WP_010121350.1